Pathway: Ubiquinone and other terpenoid-quinone biosynthesis - Misgurnus anguillicaudatus (oriental weatherfish)
KEGG pathway manu00130
Organism: Misgurnus anguillicaudatus (oriental weatherfish) (Eukaryotes > Animals > Fishes > Cypriniformes)
Derived from the reference map by orthology, which does not show that the pathway is active here.
Class: Metabolism > Metabolism of cofactors and vitamins

[Ubiquinone biosynthesis, eukaryotes, 4-hydroxybenzoate + polyprenyl-PP => ubiquinone (module M00128, complete in this genome)]
1. 4-Hydroxybenzoate + all-trans-Polyprenyl diphosphate => 4-Hydroxy-3-polyprenylbenzoate. all-trans-Polyprenyl diphosphate + 4-Hydroxybenzoate <=> 4-Hydroxy-3-polyprenylbenzoate + Diphosphate (R05000, EC 2.5.1.39). Catalysed by 4-hydroxybenzoate polyprenyltransferase: coq2 (129441044).
2. 4-Hydroxy-3-polyprenylbenzoate => 3,4-Dihydroxy-5-polyprenylbenzoate. 4-Hydroxy-3-polyprenylbenzoate + 2 Reduced [2Fe-2S] ferredoxin + Oxygen + 2 H+ <=> 3,4-Dihydroxy-5-polyprenylbenzoate + 2 Oxidized [2Fe-2S] ferredoxin + H2O (R08770, EC 1.14.15.45). Catalysed by 4-hydroxy-3-polyprenylbenzoate 5-hydroxylase / 2-methoxy-6-polyprenylphenol 4-hydroxylase: coq6 (129417633).
3. 3,4-Dihydroxy-5-polyprenylbenzoate => 3-Methoxy-4-hydroxy-5-polyprenylbenzoate. 3,4-Dihydroxy-5-polyprenylbenzoate + S-Adenosyl-L-methionine <=> 3-Methoxy-4-hydroxy-5-polyprenylbenzoate + S-Adenosyl-L-homocysteine (R08771, EC 2.1.1.114). Catalysed by polyprenyldihydroxybenzoate methyltransferase / 3-demethylubiquinol 3-O-methyltransferase: coq3 (129448238).
4. 3-Methoxy-4-hydroxy-5-polyprenylbenzoate => 2-Polyprenyl-6-methoxyphenol. 3-Methoxy-4-hydroxy-5-polyprenylbenzoate <=> 2-Polyprenyl-6-methoxyphenol + CO2 (R08772, EC 4.1.1.130). Catalysed by 4-hydroxy-3-methoxy-5-polyprenylbenzoate decarboxylase: coq4 (129441179).
5. 2-Polyprenyl-6-methoxyphenol => 2-Methoxy-6-all-trans-polyprenyl-1,4-benzoquinol. 2-Polyprenyl-6-methoxyphenol + 2 Reduced [2Fe-2S] ferredoxin + Oxygen + 2 H+ <=> 2-Methoxy-6-all-trans-polyprenyl-1,4-benzoquinol + 2 Oxidized [2Fe-2S] ferredoxin + H2O (R13426, EC 1.14.15.46). Catalysed by 4-hydroxy-3-polyprenylbenzoate 5-hydroxylase / 2-methoxy-6-polyprenylphenol 4-hydroxylase: coq6.
6. 2-Methoxy-6-all-trans-polyprenyl-1,4-benzoquinol => 5-Methoxy-2-methyl-3-(all-trans-polyprenyl)benzene-1,4-diol. S-Adenosyl-L-methionine + 2-Methoxy-6-all-trans-polyprenyl-1,4-benzoquinol <=> S-Adenosyl-L-homocysteine + 5-Methoxy-2-methyl-3-(all-trans-polyprenyl)benzene-1,4-diol (R09737, EC 2.1.1.201). Catalysed by 2-methoxy-6-polyprenyl-1,4-benzoquinol methylase: coq5 (129439771).
7. 5-Methoxy-2-methyl-3-(all-trans-polyprenyl)benzene-1,4-diol <=> 2-Polyprenyl-3-methyl-6-methoxy-1,4-benzoquinone. Reaction R13456. No gene is listed for this step.
8. 2-Polyprenyl-3-methyl-6-methoxy-1,4-benzoquinone => 2-Polyprenyl-3-methyl-5-hydroxy-6-methoxy-1,4-benzoquinone. 2-Polyprenyl-3-methyl-6-methoxy-1,4-benzoquinone + NADH + Oxygen <=> 2-Polyprenyl-3-methyl-5-hydroxy-6-methoxy-1,4-benzoquinone + NAD+ + H2O (R13408, EC 1.14.13.253). Catalysed by 3-demethoxyubiquinone 3-hydroxylase (NADH): coq7 (129451003).
9. 2-Polyprenyl-3-methyl-5-hydroxy-6-methoxy-1,4-benzoquinone <=> Ubiquinone. 2-Polyprenyl-3-methyl-5-hydroxy-6-methoxy-1,4-benzoquinone + S-Adenosyl-L-methionine <=> Ubiquinone + S-Adenosyl-L-homocysteine (R08781, EC 2.1.1.64). Catalysed by polyprenyldihydroxybenzoate methyltransferase / 3-demethylubiquinol 3-O-methyltransferase: coq3.

[Further reactions]
  5-Methoxy-2-methyl-3-(all-trans-polyprenyl)benzene-1,4-diol => 3-Demethylubiquinol. 5-Methoxy-2-methyl-3-(all-trans-polyprenyl)benzene-1,4-diol + Reduced acceptor + Oxygen <=> 3-Demethylubiquinol + Acceptor + H2O (R12067, EC 1.14.99.60). Catalysed by 3-demethoxyubiquinol 3-hydroxylase: coq7.
  Phylloquinol => Vitamin K1 epoxide. Gla protein + Vitamin K1 epoxide + H2O <=> Gla protein precursor + Phylloquinol + CO2 + Oxygen (R05144, EC 4.1.1.90). Catalysed by vitamin K-dependent gamma-carboxylase: ggcx (129447196).
  Vitamin K1 epoxide => Phylloquinone. Phylloquinone + Oxidized dithiothreitol + H2O <=> Vitamin K1 epoxide + Dithiothreitol (R03511, EC 1.17.4.4). Catalysed by vitamin-K-epoxide reductase (warfarin-sensitive): vkorc1l1 (129439534).
  Phylloquinone => Phylloquinol. Phylloquinone + NADH + H+ <=> Phylloquinol + NAD+ (R03816, EC 1.6.5.2). Catalysed by NAD(P)H dehydrogenase (quinone): nqo1 (129452378).
  Links 2-Polyprenyl-3-methyl-6-methoxy-1,4-benzoquinone and 2-Polyprenyl-3-methyl-5-hydroxy-6-methoxy-1,4-benzoquinone. 2-Polyprenyl-3-methyl-6-methoxy-1,4-benzoquinone + Reduced acceptor + Oxygen <=> 2-Polyprenyl-3-methyl-5-hydroxy-6-methoxy-1,4-benzoquinone + Acceptor + H2O (R08775, EC 1.14.13.-). Catalysed by 3-demethoxyubiquinol 3-hydroxylase: coq7.
  Menaquinol => 2,3-Epoxymenaquinone. 2,3-Epoxymenaquinone + Gla protein + H2O <=> Menaquinol + Gla protein precursor + CO2 + Oxygen (R09991, EC 4.1.1.90). Catalysed by vitamin K-dependent gamma-carboxylase: ggcx.
  2,3-Epoxymenaquinone => Menaquinone. 2,3-Epoxymenaquinone + Dithiothreitol <=> Menaquinone + Oxidized dithiothreitol + H2O (R09992, EC 1.17.4.4). Catalysed by vitamin-K-epoxide reductase (warfarin-sensitive): vkorc1l1.
  Menaquinone => Menaquinol. Menaquinone + H+ + NADH <=> Menaquinol + NAD+ (R02964, EC 1.6.5.2). Catalysed by NAD(P)H dehydrogenase (quinone): nqo1.
  L-Tyrosine => 3-(4-Hydroxyphenyl)pyruvate. L-Tyrosine + 2-Oxoglutarate <=> 3-(4-Hydroxyphenyl)pyruvate + L-Glutamate (R00734, EC 2.6.1.5). Catalysed by tyrosine aminotransferase: tat (129419721).
  3-(4-Hydroxyphenyl)pyruvate => Homogentisate. 3-(4-Hydroxyphenyl)pyruvate + Oxygen <=> Homogentisate + CO2 (R02521, EC 1.13.11.27). Catalysed by 4-hydroxyphenylpyruvate dioxygenase: hpdb (129414392), hpda (129439526).
  2-Hexaprenyl-3-methyl-5-hydroxy-6-methoxy-1,4-benzoquinone => Ubiquinone. 2-Hexaprenyl-3-methyl-5-hydroxy-6-methoxy-1,4-benzoquinone + S-Adenosyl-L-methionine <=> Ubiquinone-6 + S-Adenosyl-L-homocysteine (R02175, EC 2.1.1.64). Catalysed by polyprenyldihydroxybenzoate methyltransferase / 3-demethylubiquinol 3-O-methyltransferase: coq3.
  S-Adenosyl-L-methionine + 3-Demethylubiquinone-9 <=> S-Adenosyl-L-homocysteine + Ubiquinone-9 (R07235, EC 2.1.1.64). Catalysed by polyprenyldihydroxybenzoate methyltransferase / 3-demethylubiquinol 3-O-methyltransferase: coq3.
  2-Polyprenyl-6-methoxyphenol + Oxygen <=> 2-Polyprenyl-6-methoxy-1,4-benzoquinone + H2O (R08773, EC 1.14.13.-). Catalysed by 4-hydroxy-3-polyprenylbenzoate 5-hydroxylase / 2-methoxy-6-polyprenylphenol 4-hydroxylase: coq6.
  2-Polyprenyl-6-methoxy-1,4-benzoquinone + S-Adenosyl-L-methionine <=> 2-Polyprenyl-3-methyl-6-methoxy-1,4-benzoquinone + S-Adenosyl-L-homocysteine (R08774). Catalysed by 2-methoxy-6-polyprenyl-1,4-benzoquinol methylase: coq5.

[Modules complete in this genome]
  Ubiquinone biosynthesis, eukaryotes, 4-hydroxybenzoate + polyprenyl-PP => ubiquinone (M00128)
